# Carbon fixation pathways in prokaryotes - Komagataeibacter saccharivorans
KEGG pathway ksc00720
Organism: Komagataeibacter saccharivorans (Prokaryotes > Bacteria > Alphaproteobacteria > Komagataeibacter)
Derived from the reference map by orthology, which does not show that the pathway is active here.
Class: Metabolism > Energy metabolism

[Reductive citrate cycle (Arnon-Buchanan cycle) (module M00173, partly present)]
Step 1: Acetyl-CoA => Pyruvate. Reaction R01196 or R10866. No gene is listed for this step.
Step 2: Pyruvate => Phosphoenolpyruvate. ATP + Pyruvate + Orthophosphate <=> AMP + Phosphoenolpyruvate + Diphosphate (R00206, EC 2.7.9.1). Catalysed by pyruvate, orthophosphate dikinase: ppdK (CD178_01743).
Step 3: Phosphoenolpyruvate => Oxaloacetate. Orthophosphate + Oxaloacetate <=> H2O + Phosphoenolpyruvate + CO2 (R00345, EC 4.1.1.31). Catalysed by phosphoenolpyruvate carboxylase: CD178_01996.
Step 4: Oxaloacetate => (S)-Malate. Reaction R00342. No gene is listed for this step.
Step 5: (S)-Malate <=> Fumarate. (S)-Malate <=> Fumarate + H2O (R01082, EC 4.2.1.2). Catalysed by fumarate hydratase, class I: fumA (CD178_00860); fumarate hydratase, class II: fumC (CD178_01236).
Step 6: Fumarate <=> Succinate. Quinone + Succinate <=> Hydroquinone + Fumarate (R02164, EC 1.3.5.1). Catalysed by succinate dehydrogenase flavoprotein subunit: sdhA (CD178_00973); succinate dehydrogenase iron-sulfur subunit: sdhB (CD178_00974); succinate dehydrogenase cytochrome b subunit: sdhC (CD178_00971); succinate dehydrogenase membrane anchor subunit: CD178_00972.
Step 7: Succinate => Succinyl-CoA. ATP + Succinate + CoA <=> ADP + Orthophosphate + Succinyl-CoA (R00405, EC 6.2.1.5). Catalysed by succinyl-CoA synthetase alpha subunit: sucD (CD178_00163); succinyl-CoA synthetase beta subunit: sucC (CD178_00162).
Step 8: Succinyl-CoA => 2-Oxoglutarate. Reaction R01197. No gene is listed for this step.
Step 9: 2-Oxoglutarate => Isocitrate. Isocitrate + NADP+ <=> 2-Oxoglutarate + CO2 + NADPH + H+ (R00267, EC 1.1.1.42). Catalysed by isocitrate dehydrogenase: icd (CD178_01282).
Step 10: Isocitrate => cis-Aconitate. Isocitrate <=> cis-Aconitate + H2O (R01900, EC 4.2.1.3). Catalysed by aconitate hydratase A / 2-methylisocitrate dehydratase: acnA (CD178_01011).
Step 11: cis-Aconitate => Citrate. Citrate <=> cis-Aconitate + H2O (R01325, EC 4.2.1.3). Catalysed by aconitate hydratase A / 2-methylisocitrate dehydratase: acnA.
Step 12: Citrate => (3S)-Citryl-CoA. Reaction R01322. No gene is listed for this step.
Step 13: (3S)-Citryl-CoA => Oxaloacetate + Acetyl-CoA. Reaction R00354. No gene is listed for this step.

[Further reactions]
- Acetyl-CoA => Malonyl-CoA. ATP + Acetyl-CoA + HCO3- <=> ADP + Orthophosphate + Malonyl-CoA (R00742, EC 6.4.1.2). Catalysed by acetyl-CoA carboxylase, biotin carboxylase subunit: accC_1 (CD178_00273), accC_2 (CD178_01020), accC_3 (CD178_02896); acetyl-CoA carboxylase carboxyl transferase subunit alpha: accA (CD178_00520); acetyl-CoA carboxylase carboxyl transferase subunit beta: accD (CD178_01079); acetyl-CoA carboxylase biotin carboxyl carrier protein: accB_1 (CD178_00274).
- 10-Formyltetrahydrofolate => 5,10-Methenyltetrahydrofolate. 5,10-Methenyltetrahydrofolate + H2O <=> 10-Formyltetrahydrofolate + H+ (R01655, EC 3.5.4.9). Catalysed by methylenetetrahydrofolate dehydrogenase (NADP+) / methenyltetrahydrofolate cyclohydrolase: folD_1 (CD178_01056), folD_2 (CD178_01518).
- 5,10-Methenyltetrahydrofolate => 5,10-Methylenetetrahydrofolate. 5,10-Methylenetetrahydrofolate + NADP+ <=> 5,10-Methenyltetrahydrofolate + NADPH (R01220, EC 1.5.1.5). Catalysed by methylenetetrahydrofolate dehydrogenase (NADP+) / methenyltetrahydrofolate cyclohydrolase: folD_1, folD_2.
- Acetyl phosphate <=> Acetate. ATP + Acetate <=> ADP + Acetyl phosphate (R00315, EC 2.7.2.1). Catalysed by acetate kinase: ackA (CD178_01157).
- Acetate => Acetyl-CoA. ATP + Acetate + CoA <=> AMP + Diphosphate + Acetyl-CoA (R00235, EC 6.2.1.1). Catalysed by acetyl-CoA synthetase: acs (CD178_03132).
